Regulon: Cagra.1981s0006 targets
Species: Capsella grandiflora
Database: PlantRegMap
Method: promoter motif matches that lie in conserved elements or pass the FunTFBS conservation filter

Targets with a functional binding site (FunTFBS) (16):
Cagra.0568s0109, Cagra.1822s0017, Cagra.1777s0028, Cagra.0993s0122, Cagra.2374s0003, Cagra.2407s0002, Cagra.0698s0031, Cagra.2406s0001, Cagra.0666s0041, Cagra.6704s0007, Cagra.2337s0005, Cagra.2337s0004, Cagra.0834s0055, Cagra.5641s0045, Cagra.1822s0082, Cagra.0301s0111

Targets with a motif in a conserved element (85):
Cagra.0612s0078, Cagra.2515s0047, Cagra.0062s0034, Cagra.4243s0024, Cagra.0568s0114, Cagra.1725s0131, Cagra.4622s0007, Cagra.1517s0045, Cagra.6594s0017, Cagra.1637s0004, Cagra.0594s0011, Cagra.1742s0041, Cagra.4326s0004, Cagra.10637s0003, Cagra.2098s0009, Cagra.3527s0057, Cagra.10427s0022, Cagra.11220s0006, Cagra.3807s0012, Cagra.2117s0038, Cagra.6254s0005, Cagra.13923s0007, Cagra.0906s0024, Cagra.0932s0015, Cagra.0567s0013,
Cagra.1383s0015, Cagra.3954s0013, Cagra.2407s0003, Cagra.10399s0009, Cagra.2098s0067, Cagra.2238s0028, Cagra.5742s0007, Cagra.3807s0022, Cagra.5414s0045, Cagra.0683s0006, Cagra.1013s0032, Cagra.0578s0055, Cagra.4003s0037, Cagra.2968s0011, Cagra.0434s0024, Cagra.3166s0042, Cagra.1517s0004, Cagra.10399s0006, Cagra.1195s0012, Cagra.1744s0008, Cagra.0483s0062, Cagra.9568s0010, Cagra.1517s0003, Cagra.15822s0007, Cagra.4894s0012,
Cagra.5641s0060, Cagra.2471s0045, Cagra.0114s0003, Cagra.1655s0021, Cagra.2637s0016, Cagra.1508s0172, Cagra.16070s0002, Cagra.0202s0028, Cagra.0077s0019, Cagra.2783s0001, Cagra.0807s0008, Cagra.0306s0002, Cagra.2098s0071, Cagra.0605s0038, Cagra.0605s0018, Cagra.1504s0066, Cagra.2489s0003, Cagra.1310s0008, Cagra.10427s0021, Cagra.10637s0002, Cagra.1642s0081, Cagra.0612s0051, Cagra.0884s0003, Cagra.6372s0005, Cagra.2350s0068,
Cagra.2098s0070, Cagra.4894s0013, Cagra.1504s0032, Cagra.3025s0005, Cagra.4395s0015, Cagra.4715s0007, Cagra.0909s0027, Cagra.4686s0012, Cagra.2460s0035, Cagra.1968s0012
